Ligand: GLP10
Organism: Arabidopsis thaliana
Protein name: Germin-like protein subfamily 2 member 4

Receptors in cell-cell communication lists:
XCP1 (Cysteine protease XCP1): listed by PlantPhoneDB; from STRING
XCP2 (Cysteine protease XCP2): listed by PlantPhoneDB; from STRING